Target: Sertad3
Organism: Mus musculus (translated from human by orthology)
Identifier: Q9ERC3
Protein name: SERTA domain-containing protein 3

Regulation collected from pathway and interaction resources:
E2f4 (Transcription factor E2F4) regulates transcription of Sertad3 [HOCOMOCO, HTRIdb, PAZAR, DoRothEA confidence C; PMID 17531812]
Binding partners, no direction known: Rpa2 [HPRD, IntAct, Lit-BM-17; PMID 10982866]; Snrpb [HuRI, IntAct; PMID 32296183]; Ubl5 [HuRI, IntAct; PMID 32296183]; Ubl5b [HuRI, IntAct; PMID 32296183]; Ushbp1 [HPRD, HuRI, InnateDB, IntAct, SPIKE; PMID 16189514, 19060904, 32296183, 16713569]